Phosphatidylethanolamine biosynthesis in Pisolithus tinctorius Marx 270

Class: Phospholipid metabolism. Proteins placed by automatic annotation (unreviewed entries).

Sub-pathway: phosphatidylethanolamine from CDP-diacylglycerol
Step 2 of 2: phosphatidylserine decarboxylase (EC 4.1.1.65). Genes: PSD1 (M404DRAFT_155481, A0A0C3NE15), PSD1 (M404DRAFT_167021, A0A0C3NHT8), PSD2 (M404DRAFT_135342, A0A0C3P4V9)
  a 1,2-diacyl-sn-glycero-3-phospho-L-serine + H(+) = a 1,2-diacyl-sn-glycero-3-phosphoethanolamine + CO2 [RHEA:20828]

Not placed at a step:
Other members. Genes: M404DRAFT_1007794 (A0A0C3IDF1), M404DRAFT_1007552 (A0A0C3N303), M404DRAFT_1007872 (A0A0C3NHS2), M404DRAFT_1006150 (A0A0C3NQ06)
